Protein homeostasis > protein quality control > Hsp90 chaperone system > Hsp90-co-chaperone (SGT1)
Arabidopsis thaliana, MapMan bin assignment (MapMan store resource 532)

Identifier: 19.1.6.3
Parent bin: Protein homeostasis > protein quality control > Hsp90 chaperone system

Genes assigned to this bin (2):
- SGT1A (phosphatase-like protein)
- SGT1B (phosphatase-like protein)
